Organism: Sinorhizobium sojae CCBAU 05684. Proteins placed by automatic annotation (unreviewed entries).

Sub-pathway: sn-glycerol 3-phosphate from glycerol
Step 1 of 1: glycerol kinase (EC 2.7.1.30). Genes: glpK (SJ05684_c24640, A0A249PE05)
  glycerol + ATP = sn-glycerol 3-phosphate + ADP + H(+) [RHEA:21644]

Pathway: glycerol degradation via glycerol kinase pathway (polyol metabolism) in Sinorhizobium sojae CCBAU 05684.
